A KEGG organism pathway
Organism: Cellulosilyticum sp. WCF-2 (Prokaryotes > Bacteria > Clostridia > Cellulosilyticum)
Projected from a reference pathway through KEGG orthologs, so not all of it need apply to this organism.

[Reaction sequence 1]
1) alpha-D-Glucose => alpha-D-Glucose 6-phosphate. ATP + alpha-D-Glucose <=> ADP + alpha-D-Glucose 6-phosphate (R01786, EC 2.7.1.2). Catalysed by glucokinase: EKH84_10770.
2) alpha-D-Glucose 6-phosphate <=> D-Fructose 6-phosphate (R13199, EC 5.3.1.9). Catalysed by glucose-6-phosphate isomerase: EKH84_08005.
3) D-Fructose 6-phosphate => D-Fructose 1,6-bisphosphate. ATP + D-Fructose 6-phosphate <=> ADP + D-Fructose 1,6-bisphosphate (R00756, EC 2.7.1.11). Catalysed by 6-phosphofructokinase 1: pfkA (EKH84_15840); ATP-dependent phosphofructokinase / diphosphate-dependent phosphofructokinase: EKH84_15875.
4) D-Fructose 1,6-bisphosphate <=> Glycerone phosphate + D-Glyceraldehyde 3-phosphate (R01068, EC 4.1.2.13). Catalysed by fructose-bisphosphate aldolase, class II: fba (EKH84_09870).
5) Glycerone phosphate <=> D-Glyceraldehyde 3-phosphate. D-Glyceraldehyde 3-phosphate <=> Glycerone phosphate (R01015, EC 5.3.1.1). Catalysed by triosephosphate isomerase (TIM): EKH84_16930.
6) D-Glyceraldehyde 3-phosphate <=> 3-Phospho-D-glyceroyl phosphate. D-Glyceraldehyde 3-phosphate + Orthophosphate + NAD+ <=> 3-Phospho-D-glyceroyl phosphate + NADH + H+ (R01061, EC 1.2.1.12). Catalysed by glyceraldehyde 3-phosphate dehydrogenase (phosphorylating): gap (EKH84_16940).
7) 3-Phospho-D-glyceroyl phosphate <=> 3-Phospho-D-glycerate. ATP + 3-Phospho-D-glycerate <=> ADP + 3-Phospho-D-glyceroyl phosphate (R01512, EC 2.7.2.3). Catalysed by phosphoglycerate kinase: EKH84_16935.
8) 3-Phospho-D-glycerate <=> 2-Phospho-D-glycerate. 2-Phospho-D-glycerate <=> 3-Phospho-D-glycerate (R01518, EC 5.4.2.12). Catalysed by 2,3-bisphosphoglycerate-independent phosphoglycerate mutase: EKH84_16925; 2,3-bisphosphoglycerate-independent phosphoglycerate mutase: EKH84_10595.
9) 2-Phospho-D-glycerate <=> Phosphoenolpyruvate. 2-Phospho-D-glycerate <=> Phosphoenolpyruvate + H2O (R00658, EC 4.2.1.11). Catalysed by enolase 1/2/3: eno (EKH84_16910).
10) Phosphoenolpyruvate => Pyruvate. ATP + Pyruvate <=> ADP + Phosphoenolpyruvate (R00200, EC 2.7.1.40). Catalysed by pyruvate kinase: pyk (EKH84_15835), pyk (EKH84_07805), pyk (EKH84_13945).

[Reaction sequence 2]
1) Oxaloacetate => Phosphoenolpyruvate. ATP + Oxaloacetate <=> ADP + Phosphoenolpyruvate + CO2 (R00341, EC 4.1.1.49). Catalysed by phosphoenolpyruvate carboxykinase (ATP): EKH84_06420.
2) Phosphoenolpyruvate <=> 2-Phospho-D-glycerate. Reaction R00658 (eno), as in step 9 of reaction sequence 1.
3) 2-Phospho-D-glycerate <=> 3-Phospho-D-glycerate. Reaction R01518 (EKH84_16925, EKH84_10595), as in step 8 of reaction sequence 1.
4) 3-Phospho-D-glycerate <=> 3-Phospho-D-glyceroyl phosphate. Reaction R01512 (EKH84_16935), as in step 7 of reaction sequence 1.
5) 3-Phospho-D-glyceroyl phosphate <=> D-Glyceraldehyde 3-phosphate. Reaction R01061 (gap), as in step 6 of reaction sequence 1.
6) D-Glyceraldehyde 3-phosphate <=> Glycerone phosphate. Reaction R01015 (EKH84_16930), as in step 5 of reaction sequence 1.
7) Glycerone phosphate + D-Glyceraldehyde 3-phosphate <=> D-Fructose 1,6-bisphosphate. Reaction R01068 (fba), as in step 4 of reaction sequence 1.
8) D-Fructose 1,6-bisphosphate => D-Fructose 6-phosphate. D-Fructose 1,6-bisphosphate + H2O <=> D-Fructose 6-phosphate + Orthophosphate (R00762, EC 3.1.3.11). Catalysed by fructose-1,6-bisphosphatase III: EKH84_17880.

[Further reactions]
* Pyruvate <=> Acetyl-CoA. 2 Reduced ferredoxin + Acetyl-CoA + CO2 + 2 H+ <=> 2 Oxidized ferredoxin + Pyruvate + CoA (R01196, EC 1.2.7.1). Catalysed by pyruvate ferredoxin oxidoreductase alpha subunit: porA (EKH84_02300); pyruvate ferredoxin oxidoreductase beta subunit: EKH84_02295; pyruvate ferredoxin oxidoreductase delta subunit: EKH84_02305; pyruvate ferredoxin oxidoreductase gamma subunit: EKH84_02310; pyruvate-ferredoxin/flavodoxin oxidoreductase: nifJ (EKH84_07730), nifJ (EKH84_07740), nifJ (EKH84_12255).
* alpha-D-Glucose <=> beta-D-Glucose (R01602, EC 5.1.3.3). Catalysed by aldose 1-epimerase: EKH84_05900, EKH84_17715.
* beta-D-Glucose => beta-D-Glucose 6-phosphate. ATP + beta-D-Glucose <=> ADP + beta-D-Glucose 6-phosphate (R01600, EC 2.7.1.2). Catalysed by glucokinase: EKH84_10770.
* alpha-D-Glucose 6-phosphate <=> beta-D-Glucose 6-phosphate (R02739, EC 5.3.1.9). Catalysed by glucose-6-phosphate isomerase: EKH84_08005.
* alpha-D-Glucose 6-phosphate <=> beta-D-Fructose 6-phosphate (R02740, EC 5.3.1.9). Catalysed by glucose-6-phosphate isomerase: EKH84_08005.
* D-Fructose 6-phosphate <=> D-Fructose 1,6-bisphosphate. Diphosphate + D-Fructose 6-phosphate <=> Orthophosphate + D-Fructose 1,6-bisphosphate (R00764, EC 2.7.1.90). Catalysed by ATP-dependent phosphofructokinase / diphosphate-dependent phosphofructokinase: EKH84_15875.
* D-Glyceraldehyde 3-phosphate => 3-Phospho-D-glycerate. D-Glyceraldehyde 3-phosphate + NADP+ + H2O <=> 3-Phospho-D-glycerate + NADPH + H+ (R01058, EC 1.2.1.9). Catalysed by glyceraldehyde-3-phosphate dehydrogenase (NADP+): EKH84_01095.
* Pyruvate <=> Phosphoenolpyruvate. ATP + Pyruvate + Orthophosphate <=> AMP + Phosphoenolpyruvate + Diphosphate (R00206, EC 2.7.9.1). Catalysed by pyruvate, orthophosphate dikinase: EKH84_14460.
* Acetaldehyde <=> Acetate. Acetaldehyde + NAD+ + H2O <=> Acetate + NADH + H+ (R00710, EC 1.2.1.3). Catalysed by aldehyde dehydrogenase (NAD+): EKH84_13050.
* (S)-Lactate <=> Pyruvate. (S)-Lactate + NAD+ <=> Pyruvate + NADH + H+ (R00703, EC 1.1.1.27). Catalysed by L-lactate dehydrogenase: EKH84_10965.
* Ethanol <=> Acetaldehyde. Ethanol + NAD+ <=> Acetaldehyde + NADH + H+ (R00754, EC 1.1.1.1). Catalysed by acetaldehyde dehydrogenase / alcohol dehydrogenase: adhE (EKH84_07060), adhE (EKH84_00725).
* D-Glucose 1-phosphate <=> alpha-D-Glucose 6-phosphate (R00959, EC 5.4.2.2). Catalysed by phosphoglucomutase: EKH84_01845.
* D-Glucose => alpha-D-Glucose 6-phosphate. Protein N(pi)-phospho-L-histidine + D-Glucose <=> Protein histidine + alpha-D-Glucose 6-phosphate (R02738, EC 2.7.1.199). Catalysed by glucose PTS system EIICBA or EIICB component: EKH84_04895, EKH84_08695.
* Salicin 6-phosphate => beta-D-Glucose 6-phosphate. Salicin 6-phosphate + H2O <=> Salicyl alcohol + beta-D-Glucose 6-phosphate (R05134, EC 3.2.1.86). Catalysed by 6-phospho-beta-glucosidase: ascB (EKH84_00915).
* Arbutin 6-phosphate => beta-D-Glucose 6-phosphate. Arbutin 6-phosphate + H2O <=> Hydroquinone + beta-D-Glucose 6-phosphate (R05133, EC 3.2.1.86). Catalysed by 6-phospho-beta-glucosidase: ascB.

The pathway described above: Glycolysis / Gluconeogenesis - Cellulosilyticum sp. WCF-2
KEGG pathway cew00010
Class: Metabolism > Carbohydrate metabolism

[Modules complete in this genome]
* Glycolysis, core module involving three-carbon compounds (M00002)
* Gluconeogenesis, oxaloacetate => fructose-6P (M00003)
* Glycolysis (Embden-Meyerhof pathway), glucose => pyruvate (M00001)
* Pyruvate oxidation, pyruvate => acetyl-CoA (M00307)
